Chagas disease - Leishmania braziliensis
KEGG pathway lbz05142
Organism: Leishmania braziliensis (Eukaryotes > Protists > Euglenozoa > Kinetoplasts)
Projected from a reference pathway through KEGG orthologs, so not all of it need apply to this organism.
Class: Human Diseases > Infectious disease: parasitic

Genes:
* OPB (LBRM_09_0850): oligopeptidase B;with=GeneDB:LmjF09.0770 [K01354; EC 3.4.21.83]
* LBRM_20_4890: putative serine/threonine protein phosphatase 2A regulatory subunit [K03456]
* LBRM_33_0710: putative protein phosphatase 2A regulatory subunit [K04354]
* MPK4 (LBRM_19_1710): mitogen-activated protein kinase [K04371; EC 2.7.11.24]
* LBRM_30_0410: putative mitogen-activated protein kinase [K04371; EC 2.7.11.24]
* LBRM_30_2890: putative mitogen-activated protein kinase [K04371; EC 2.7.11.24]
* MPK11 (LBRM_33_1650): putative mitogen activated protein kinase [K04371; EC 2.7.11.24]
* LBRM_13_1430: phosphoprotein phosphatase-like protein [K04382; EC 3.1.3.16]
* LBRM_25_1290: putative serine/threonine protein phosphatase [K04382; EC 3.1.3.16]
* LBRM_31_2940: putative calreticulin [K08057]
* TDR1 (LBRM_31_0550): thiol-dependent reductase 1 [K13729]
